A KEGG organism pathway
Organism: Rickettsia sp. MEAM1 (Bemisia tabaci) (Prokaryotes > Bacteria > Alphaproteobacteria > Rickettsia)
Derived from the reference map by orthology, which does not show that the pathway is active here.
Only part of this genome's gene assignments is listed here.

[Reactions]
NAD+ => NADP+. ATP + NAD+ <=> ADP + NADP+ (R00104, EC 2.7.1.23). Catalysed by NAD+ kinase: BA173_01395.
NAD+ <=> NADP+. NADPH + NAD+ + H+ <=> NADP+ + NADH + H+ (R13176, EC 7.1.1.1). Catalysed by proton-translocating NAD(P)+ transhydrogenase subunit alpha: BA173_02850.

The pathway described above: Nicotinate and nicotinamide metabolism - Rickettsia sp. MEAM1 (Bemisia tabaci)
KEGG pathway ric00760
Class: Metabolism > Metabolism of cofactors and vitamins
